A KEGG organism pathway
Organism: Capsicum annuum (peppers) (Eukaryotes > Plants > Eudicots > Nightshade family)
The steps and any description are KEGG's general ones. This genome's genes are matched to them by orthology.

Reactions:
- GDP-L-fucose + [Protein]-L-serine <=> GDP + G13052 (R09295, EC 2.4.1.221). Catalysed by peptide-O-fucosyltransferase: 107861629, 107876043.
- UDP-N-acetyl-D-glucosamine + [Protein]-L-serine <=> UDP + G12573 (R09304, EC 2.4.1.255). Catalysed by protein O-GlcNAc transferase: 107843273, 107871293, 107864394.

Other genes on the map:
- 107852851: peptidyl serine alpha-galactosyltransferase [K20781; EC 2.4.1.-]
- 107856977: hydroxyproline O-arabinosyltransferase 1 [K20782; EC 2.4.2.58]
- 107848026: hydroxyproline O-arabinosyltransferase NOD3 [K20782; EC 2.4.2.58]
- 107867033: arabinosyltransferase RRA3 [K20783; EC 2.4.2.-]
- 107850234: arabinosyltransferase RRA3 [K20783; EC 2.4.2.-]
- 107870188: arabinosyltransferase XEG113 [K20784; EC 2.4.2.-]

The pathway described above: Other types of O-glycan biosynthesis - Capsicum annuum (peppers)
KEGG pathway cann00514
Class: Metabolism > Glycan biosynthesis and metabolism
